Larp7
Organism: Rattus norvegicus (translated from human by orthology)
Identifier: M0R7D1

Regulation collected from pathway and interaction resources:
A6J4J4 inhibits Larp7 [PhosphoSite, SIGNOR, SPIKE; PMID 32726637, 17525332]
Foxp3 regulates transcription of Larp7 [HTRIdb; PMID 20554955]
Binding partners, no direction known: Cdk9 [HINT, IntAct, SPIKE; PMID 18281698, 18483487, 20562857, 26659056, 32707033, 33961781, 35271311]; Ddx21 [HINT, IntAct; PMID 25470060, 33961781, 35271311]; Oasl [HINT, IntAct; PMID 30833792, 33961781]